MapMan bin: Protein biosynthesis > ribosome biogenesis > large ribosomal subunit (LSU) > LSU proteome > component RPL22
Species: Selaginella moellendorffii
Database: MapMan bin assignment (PLAZA 5.0)
Identifier: 17.1.2.1.22
Parent bin: Protein biosynthesis > ribosome biogenesis > large ribosomal subunit (LSU) > LSU proteome

Genes assigned to this bin (1):
- SMO119G0202
